# Cell cycle organisation > organelle division > plastid division > FtsZ ring placement > assembly factor (MinE)

Organism: Eucalyptus grandis
Source: MapMan bin assignment (PLAZA 5.0)

Genes assigned to this bin (1):
- LOC104433416 (cell division topological specificity factor homolog, chloroplastic)

Identifier: 13.6.1.2.3
Parent bin: Cell cycle organisation > organelle division > plastid division > FtsZ ring placement
